Tp2g04700 targets
Thellungiella parvula, PlantRegMap

Method: promoter motif matches that lie in conserved elements or pass the FunTFBS conservation filter

Targets with a functional binding site (FunTFBS) (17):
Tp6g27480, Tp2g23990, Tp5g29010, Tp6g38900, Tp1g38800, Tp5g26860, Tp5g26450, Tp1g16610, Tp1g09700, Tp3g29400, Tp2g28750, Tp6g19420, Tp6g34510, Tp6g40630, Tp6g40490, Tp2g16220, Tp2g01580

Targets with a motif in a conserved element (146):
Tp6g01950, Tp2g12390, Tp5g00540, Tp1g10370, Tp7g04200, Tp7g21360, Tp1g35800, Tp6g31740, Tp6g37950, Tp3g18380, Tp1g38270, Tp2g12600, Tp3g29340, Tp3g30320, Tp1g09870, Tp1g00020, Tp7g03050, Tp5g08640, Tp5g04850, Tp7g06430, Tp7g31070, Tp7g30980, Tp2g04020, Tp6g15120, Tp6g38310,
Tp7g22990, Tp3g10150, Tp3g23130, Tp5g33720, Tp7g32340, Tp6g40110, Tp3g17170, Tp5g12010, Tp2g28770, Tp5g02020, Tp7g19990, Tp2g02890, Tp5g11370, Tp5g06810, Tp5g06080, Tp3g04420, Tp4g17910, Tp6g27270, Tp7g00460, Tp2g27280, Tp1g23610, Tp5g11710, Tp7g13150, Tp6g28500, Tp5g23680,
Tp6g21120, Tp7g19140, Tp7g27200, Tp6g41120, Tp6g27530, Tp5g15650, Tp4g28300, Tp6g19460, Tp3g08320, Tp4g27930, Tp6g40120, Tp6g41030, Tp6g18820, Tp5g06330, Tp1g27890, Tp6g29590, Tp6g37160, Tp1g05380, Tp7g31080, Tp7g23900, Tp5g07780, Tp2g22780, Tp5g35890, Tp7g25060, Tp3g25380,
Tp6g30770, Tp2g20890, Tp1g38320, Tp6g32010, Tp5g29880, Tp3g07530, Tp2g12590, Tp4g29050, Tp5g22540, Tp6g00740, Tp5g03320, Tp1g10220, Tp4g10260, Tp5g26380, Tp1g16970, Tp5g35220, Tp4g26410, Tp2g18170, Tp6g34740, Tp6g15710, Tp5g10120, Tp3g00380, Tp1g12060, Tp5g01260, Tp4g21270,
Tp6g22150, Tp4g18530, Tp6g08590, Tp6g20650, Tp7g30550, Tp1g12050, Tp3g33710, Tp4g22990, Tp7g28810, Tp1g10070, Tp1g29110, Tp3g17910, Tp7g22970, Tp6g39480, Tp1g05390, Tp6g37210, Tp5g34090, Tp2g11980, Tp4g19170, Tp6g02300, Tp6g29470, Tp4g29530, Tp7g04360, Tp7g22420, Tp6g02920,
Tp2g00810, Tp3g21290, Tp7g25070, Tp7g15430, Tp5g29260, Tp2g12930, Tp1g34400, Tp5g25340, Tp4g17350, Tp5g00030, Tp1g26880, Tp7g36130, Tp4g14330, Tp1g09400, Tp5g12980, Tp5g08380, Tp1g27900, Tp3g30310, Tp1g22670, Tp4g23460, Tp1g06040
